Protein export - Malus sylvestris (European crab apple)
KEGG pathway msyl03060
Organism: Malus sylvestris (European crab apple) (Eukaryotes > Plants > Eudicots > Rose family)
The steps and any description are KEGG's general ones. This genome's genes are matched to them by orthology.
Class: Genetic Information Processing > Folding, sorting and degradation

[Genes]
LOC126613775 (126613775): arsenite/tail-anchored protein-transporting ATPase [K01551; EC 7.3.2.7, 7.3.-.-]
LOC126628532 (126628532): arsenite/tail-anchored protein-transporting ATPase [K01551; EC 7.3.2.7, 7.3.-.-]
LOC126629618 (126629618): arsenite/tail-anchored protein-transporting ATPase [K01551; EC 7.3.2.7, 7.3.-.-]
LOC126632421 (126632421): arsenite/tail-anchored protein-transporting ATPase [K01551; EC 7.3.2.7, 7.3.-.-]
126604088: fused signal recognition particle receptor [K03110]
126629523: mitochondrial inner membrane protein OXA1-like isoform X1 [K03217]
LOC126589548 (126589548): protein transport protein SEC61 subunit beta [K09481]
LOC126599926 (126599926): protein transport protein SEC61 subunit beta [K09481]
LOC126615903 (126615903): protein transport protein SEC61 subunit beta [K09481]
LOC126628797 (126628797): protein transport protein SEC61 subunit beta [K09481]
LOC126594432 (126594432): endoplasmic reticulum chaperone BiP [K09490; EC 5.6.1.10]
LOC126598699 (126598699): endoplasmic reticulum chaperone BiP [K09490; EC 5.6.1.10]
LOC126625895 (126625895): endoplasmic reticulum chaperone BiP [K09490; EC 5.6.1.10]
LOC126632088 (126632088): endoplasmic reticulum chaperone BiP [K09490; EC 5.6.1.10]
LOC126616817 (126616817): translocation protein SEC63 [K09540]
LOC126628881 (126628881): translocation protein SEC63 [K09540]
126617721: mitochondrial inner membrane protease subunit 2 [K09648; EC 3.4.21.-]
126625035: uncharacterized protein LOC126625035 [K12272]
126619060: signal peptidase complex subunit 3B-like isoform X1 [K12948; EC 3.4.-.-]
LOC126591928 (126591928): signal recognition particle receptor subunit alpha [K13431]
LOC126605196 (126605196): signal recognition particle receptor subunit alpha [K13431]
TPR8 (126604072): small glutamine-rich tetratricopeptide repeat-containing protein alpha [K16365]
126610522: tail-anchored protein insertion receptor [K22384]
LOC126603765 (126603765): large proline-rich protein BAG6 [K23390]
LOC126614042 (126614042): large proline-rich protein BAG6 [K23390]
126607149: uncharacterized protein LOC126607149 isoform X1 [K27164]
